EMBL GEMs Chitinophaga arvensicola DSM 3695, a genome-scale metabolic model of Chitinophaga arvensicola DSM 3695: subsystems with one or two reactions
The model file names no subsystems; reactions are grouped by the subsystem or pathway that their identifiers have in BiGG, VMH, KEGG or MetaCyc, so a group may be only a fragment of its pathway.

1. 3-oxoadipyl-CoA thiolase, EC 2.3.1.174
   CoA + 3-Oxoadipyl-CoA -> Acetyl-CoA + Succinyl-CoA  (cytosol)
   Genes: WP_089889238.1
Subsystem: Benzoate degradation

1. 4-Aminobutyraldehyde:NAD+ oxidoreductase, EC 1.2.1.3
   4-Aminobutanal + H2O + NADP+ -> 4-Aminobutanoate + 2 H+ + NADPH  (cytosol)
   Genes: WP_089899906.1
Subsystem: Urea cycle and metabolism of amino groups

1. 4 carboxy 2 hydroxymuconate 6 semialdehyde dehydrogenase, EC 1.2.1.60
   H2O + NAD+ + 2-Hydroxy-5-carboxymethylmuconate-Semialdehyde -> 2 H+ + NADH + 5-Carboxymethyl-2-hydroxymuconate  (cytosol)
2. 2-hydroxyhepta-2,4-diene-1,7-dioate isomerase
   2-Hydroxyhepta-2-4-dienedioate <-> 2-Oxohept-3-ene-1,7-dioate  (cytosol)
   Genes: WP_089894061.1
Subsystem: Tyrosine metabolism

1. Acetolactate decarboxylase, EC 4.1.1.5
   (S)-2-Acetolactate + H+ -> CO2 + R Acetoin  (cytosol)
   Genes: WP_089899449.1
Subsystem: Carbohydrate Metabolism

1. Acyl-CoA dehydrogenase (butanoyl-CoA), EC 1.3.99.2
   Crotonoyl-CoA + H+ + NADH -> Butanoyl-CoA + NAD+  (cytosol)
   Genes: WP_089889043.1 or WP_089896743.1 or WP_089900986.1
2. Acyl-CoA dehydrogenase (hexanoyl-CoA), EC 1.3.1.44
   H+ + Trans-Hex-2-enoyl-CoA + NADH -> Hexanoyl-CoA (n-C6:0CoA) + NAD+  (cytosol)
   Genes: WP_089889043.1 or WP_089900986.1
Subsystem: Fatty Acid Degradation

1. Acetyl-CoA synthase (propionate), EC 6.2.1.17
   ATP + CoA + Propionate (n-C3:0) -> AMP + Propanoyl-CoA + Diphosphate  (cytosol)
   Genes: WP_089890012.1
2. Propionyl-CoA carboxylase, EC 6.4.1.3
   ATP + Bicarbonate + Propanoyl-CoA -> ADP + H+ + (S)-Methylmalonyl-CoA + Phosphate  (cytosol)
   Genes: WP_089894854.1 or (WP_089888853.1 and WP_089894854.1)
Subsystem: Propanoate metabolism

1. Acetoin dehydrogenase
   NADP+ + R Acetoin -> H+ + NADPH + Diacetyl  (cytosol)
   Genes: WP_089896935.1
2. HCO3 equilibration reaction, EC 4.2.1.1
   CO2 + H2O <-> H+ + Bicarbonate  (cytosol)
   Genes: WP_089890432.1 or WP_089890434.1 or WP_089902287.1 (can also be spontaneous)
Subsystem: Butanoate metabolism

1. Acylphosphatase (2), EC 3.6.1.7
   Acetyl phosphate + H2O -> Acetate + H+ + Phosphate  (cytosol)
   Genes: WP_089900770.1
Subsystem: Pyruvate Met

1. Adenylate kinase (Inorganic triphosphate), EC 2.7.4.3
   AMP + Inorganic triphosphate <-> ADP + Diphosphate  (cytosol)
   Genes: WP_089890260.1
2. CTP synthase  NH3, EC 6.3.4.2
   ATP + Ammonium + UTP -> ADP + CTP + 2 H+ + Phosphate  (cytosol)
   Genes: WP_089893757.1
Subsystem: Nucleotide Metabolism

1. Adenylate kinase (d form)
   DAMP + DATP <-> 2 DADP  (cytosol)
   Genes: WP_089890260.1
2. Sulfate adenylyltransferase, EC 2.7.7.4
   ATP + H+ + Sulfate -> Adenosine 5'-phosphosulfate + Diphosphate  (cytosol)
   Genes: WP_089894174.1 and WP_089894177.1
Subsystem: Nucleotides

1. 4 amino 5 hydroxymethyl 2 methylpyrimidine synthetase
   5-amino-1-(5-phospho-D-ribosyl)imidazole + H2O -> 4-Amino-5-hydroxymethyl-2-methylpyrimidine + Glycolaldehyde + 0.5 O2 + Phosphate  (cytosol)
   Genes: WP_089890825.1
Subsystem: Coenzymes and prosthetic groups

1. Phosphoribosylaminoimidazole carboxylase, EC 4.1.1.21
   5-amino-1-(5-phospho-D-ribosyl)imidazole + CO2 <-> 5-amino-1-(5-phospho-D-ribosyl)imidazole-4-carboxylate + H+  (cytosol)
   Genes: WP_089895964.1
Subsystem: IMP Biosynthesis

1. Alcohol dehydrogenase  glycerol  NADP, EC 1.1.1.72
   D-Glyceraldehyde + H+ + NADPH -> Glycerol + NADP+  (cytosol)
   Genes: WP_089896911.1 or WP_089904383.1
2. D-Glyceraldehyde dehydrogenase, EC 1.2.1.3
   D-Glyceraldehyde + H2O + NAD+ -> (R)-Glycerate + 2 H+ + NADH  (cytosol)
   Genes: WP_089891536.1 or WP_089899906.1
Subsystem: Glycerolipid metabolism

1. Peroxidase (multiple substrates), EC 1.11.1.7
   Hydrogen peroxide + Methanol -> Formaldehyde + 2 H2O  (cytosol)
   Genes: WP_089899529.1
2. Aldehyde dehydrogenase  formaldehyde  NAD, EC 1.2.1.46
   Formaldehyde + H2O + NAD+ -> Formate + 2 H+ + NADH  (cytosol)
   Genes: WP_089902431.1
Subsystem: Redox Metabolism

1. S-adenosylmethione:2-demthylmenaquinone methyltransferase (menaquinone 8)
   2-Demethylmenaquinone 8 + S-Adenosyl-L-methionine + H+ -> S-Adenosyl-L-homocysteine + Menaquinol 8  (cytosol)
   Genes: WP_089899574.1
Subsystem: Ubiquinone Biosynthesis

1. Anthranilate synthase 2, EC 4.1.3.27
   Chorismate + Ammonium -> Anthranilate + H+ + H2O + Pyruvate  (cytosol)
   Genes: WP_089902697.1 and WP_089902699.1
Subsystem: Phenylalanine, tyrosine and tryptophan biosynthesis

1. Arginase, EC 3.5.3.1
   L-Arginine + H2O -> Ornithine + Urea  (cytosol)
   Genes: WP_089900989.1
Subsystem: Urea cycle/amino group metabolism

1. Aspartate 4-decarboxylase, EC 4.1.1.12
   L-Aspartate + H+ -> L-Alanine + CO2  (cytosol)
   Genes: WP_089901555.1
Subsystem: Alanine, aspartate and glutamate metabolism

1. Betaine-aldehyde dehydrogenase, EC 1.2.1.8
   Betaine aldehyde + H2O + NADP+ -> Glycine betaine + 2 H+ + NADPH  (cytosol)
2. CHOLINE-SULFATASE-RXN, EC 3.1.6.6
   H2O + Choline sulfate -> Choline + H+ + Sulfate  (cytosol)
   Genes: WP_089897055.1
Subsystem: Alternate Carbon and Nitrogen source, Amines and Polyamines Metabolism

1. Beta-glucosidase, EC 3.2.1.74
   H2O + Cellobiose -> 2 D-Glucose  (cytosol)
   Genes: WP_089897396.1
2. Alpha glucosidase, EC 3.2.1.20
   H2O + Maltose -> 2 D-Glucose  (cytosol)
   Genes: WP_089896496.1
Subsystem: Starch and sucrose metabolism

1. Choline dehydrogenase  FAD dependent, EC 1.1.99.1
   Choline + FAD -> Betaine aldehyde + FADH2  (cytosol)
   Genes: WP_089896861.1
Subsystem: Other function

1. Choline sulfate ABC transporter
   ATP [cytosol] + H2O [cytosol] + Choline sulfate [periplasm] -> ADP [cytosol] + H+ [cytosol] + Phosphate [cytosol] + Choline sulfate [cytosol]
Subsystem: Transport, ABC system

1. DCTP deaminase, EC 3.5.4.13
   CTP + H+ + H2O -> Ammonium + UTP  (cytosol)
   Genes: WP_089900957.1
2. Nucleoside-triphosphatase (UTP), EC 3.6.1.5
   H2O + UTP -> H+ + Phosphate + UDP  (cytosol)
   Genes: WP_089892611.1
Subsystem: Pyrimidine metabolism

1. DHORD3, EC 1.3.3.1
   (S)-Dihydroorotate + Menaquinone 6 <-> Orotate + Menaquinol 6  (cytosol)
   Genes: WP_089892462.1
Subsystem: UTP/CTP de novo Synthesis

1. 1,2-Dihydroxy-1,2-dihydrophenylacetyl-CoA Hydratase/Isomerase/Ketothiolase complex
   CoA + 2 H2O + 1,2-Dihydroxy-1,2-dihydrophenylacetyl-CoA -> (3S)-3-Hydroxyadipyl-CoA + Acetyl-CoA + H+ + H2  (cytosol)
Subsystem: Phenylacetyl-CoA pathway

1. Endoglucanase (beta-1,4 glc) (extracellular)
   124 H2O + Celluose (n=500 repeating units, beta-1,4 glc) -> 125 Cellulose (n=4 repeating units)  (extracellular space)
   Genes: WP_089893562.1
Subsystem: Cellulose Metabolism

1. Formate dehydrogenase, EC 1.2.1.2
   Formate + NAD+ -> CO2 + NADH  (cytosol)
   Genes: WP_089897308.1 and WP_089903975.1
Subsystem: Methane metabolism

1. Flavodoxin reductase (NADPH)
   2 Flavodoxin semi oxidized + NADPH -> 2 Flavodoxin reduced + H+ + NADP+  (cytosol)
Subsystem: Iron uptake and metabolism

1. Ferredoxin---NADP+ reductase, EC 1.18.1.2
   H+ + NADP+ + 2 Reduced ferredoxin <-> NADPH + 2 Oxidized ferredoxin  (cytosol)
Subsystem: Photosynthesis

1. FRDO, EC 1.18.1.2
   NADP+ + Reduced ferredoxin <-> H+ + NADPH + Oxidized ferredoxin  (cytosol)
   Genes: WP_089889347.1 and WP_089889740.1
2. LDH D1
   D-Lactate + Menaquinone 6 -> Pyruvate + Menaquinol 6  (cytosol)
   Genes: WP_089904163.1
Subsystem: Respiratory chain

1. GADktpp, EC 1.1.99.3
   FAD [cytosol] + D-Gluconate [periplasm] <-> FADH2 [cytosol] + 2-Dehydro-D-gluconate [periplasm]
   Genes: WP_089890317.1 and WP_089893408.1
Subsystem: Glycolysis

1. Glycine-cleavage complex, EC 1.4.4.2
   Glycine + H+ + Lipoylprotein -> CO2 + S Aminomethyldihydrolipoylprotein  (cytosol)
Subsystem: Glycine, serine and threonine metabolism

1. Glycine cleavage complex, EC 2.1.2.10
   5,6,7,8-Tetrahydrofolate + S Aminomethyldihydrolipoylprotein -> 5,10-Methylenetetrahydrofolate + Ammonium + Dihydrolipolprotein  (cytosol)
   Genes: WP_089890881.1 or (WP_089890881.1 and WP_089891577.1)
Subsystem: One carbon pool by folate

1. GGLUCT2
   5 L Glutamyl L alanine -> L-Alanine + 5-Oxoproline  (cytosol)
Subsystem: Membrane Metabolism

1. Glycolate oxidase, EC 1.1.3.15
   Glycolate + O2 -> Glyoxylate + Hydrogen peroxide  (cytosol)
   Genes: WP_089893138.1
2. Glyoxylate oxidase
   Glyoxylate + H2O + NAD+ -> 2 H+ + NADH + Oxalate  (cytosol)
   Genes: WP_089899906.1
Subsystem: Glyoxylate and dicarboxylate metabolism

1. Glycolate dehydrogenase (NAD), EC 1.1.1.79
   Glyoxylate + H+ + NADH -> Glycolate + NAD+  (cytosol)
   Genes: WP_089904420.1
2. Glycolate dehydrogenase (NADP), EC 1.1.1.79
   Glyoxylate + H+ + NADPH -> Glycolate + NADP+  (cytosol)
   Genes: WP_089904420.1
Subsystem: Glyoxylate Metabolism

1. Glutathione peridoxase, EC 1.11.1.9
   2 Reduced glutathione + Hydrogen peroxide -> Oxidized glutathione + 2 H2O  (cytosol)
   Genes: WP_089890133.1
2. 5-Oxoproline amidohydrolase (ATP-hydrolysing) (ir), EC 3.5.2.9
   ATP + 2 H2O + 5-Oxoproline -> ADP + L-Glutamate + H+ + Phosphate  (cytosol)
Subsystem: Glutathione metabolism

1. G glutamyltransferase, EC 2.3.2.2
   L-Alanine + Reduced glutathione -> Cys-Gly + 5 L Glutamyl L alanine  (cytosol)
   Genes: WP_089895295.1
Subsystem: Other Amino Acid Metabolism

1. B-ketoacyl synthetase (octadecanoate), EC 2.3.1.41
   Acetyl-CoA + 23 H+ + 8 Malonyl-CoA + 16 NADPH -> 8 CO2 + 9 CoA + 7 H2O + 16 NADP+ + Octadecanoate (n-C18:0)  (cytosol)
   Genes: WP_089891801.1 and WP_089898361.1
2. B-ketoacyl synthetase (n-C16:1)
   Acetyl-CoA + 19 H+ + 7 Malonyl-CoA + 13 NADPH -> 7 CO2 + 8 CoA + 6 H2O + Hexadecenoate (n-C16:1) + 13 NADP+  (cytosol)
   Genes: WP_089891801.1 and WP_089898361.1
Subsystem: Fatty acid synthesis

1. B-ketoacyl synthetase (palmitate, n-C16:0), EC 2.3.1.85
   Acetyl-CoA + 20 H+ + 7 Malonyl-CoA + 14 NADPH -> 7 CO2 + 8 CoA + 6 H2O + Hexadecanoate (n-C16:0) + 14 NADP+  (cytosol)
   Genes: WP_089891801.1 and WP_089898361.1
Subsystem: Fatty acid elongation

1. Laminaribiase
   H2O + Laminaribiose -> 2 D-Glucose  (cytosol)
   Genes: WP_089897396.1
2. Laminarinase (extracellular)
   14 H2O + Laminarin (n=30 repeat units, beta -1,3 glc) -> 15 Laminaribiose  (extracellular space)
   Genes: WP_089896902.1
Subsystem: Laminarine Metabolism

1. NAPRTase, EC 2.4.2.11
   H+ + Nicotinate + 5-Phospho-alpha-D-ribose 1-diphosphate -> Nicotinate D-ribonucleotide + Diphosphate  (cytosol)
   Genes: WP_089897305.1
Subsystem: Nicotinate and nicotinamide metabolism

1. Ammomnium proton dissociation
   H+ + Ammonia <-> Ammonium  (cytosol)
   Genes: none (spontaneous)
Subsystem: Other

1. Nucleoside-triphosphatase (ATP), EC 3.6.4.9
   ATP + H2O -> ADP + H+ + Phosphate  (cytosol)
   Genes: WP_089891595.1 or WP_089891666.1 or WP_089894735.1
2. ATP maintenance requirement, EC 3.6.1.15, 3.6.1.3, 3.6.1.5
   ATP + H2O -> ADP + H+ + Phosphate  (cytosol)
   Genes: none (spontaneous)
Subsystem: Biomass and maintenance functions

1. NTRARz
   Nitrate + Reduced thioredoxin -> H2O + Nitrite + Oxidized thioredoxin  (cytosol)
   Genes: WP_089896021.1
Subsystem: Nitrite metabolism

1. Oxalate decarboxylase, EC 4.1.1.2
   H+ + Oxalate -> CO2 + Formate  (cytosol)
   Genes: WP_089897077.1
Subsystem: Photorespiration/Glyoxylate Degredation

1. Pyruvate dehydrogenase (lipoamide), EC 1.2.4.1
   H+ + Pyruvate + Lipoamide -> CO2 + S-Acetyldihydrolipoamide  (cytosol)
   Genes: WP_089900934.1
2. Pyruvate dehydrogenase (dihydrolipoamide) reversible, EC 2.3.1.12
   CoA + S-Acetyldihydrolipoamide <-> Acetyl-CoA + Dihydrolipoamide  (cytosol)
Subsystem: Gluconeogenesis

1. Phenylacetyl-CoA oxygenase/reductase
   H2 + O2 + Phenylacetyl-CoA -> 1,2-Dihydroxy-1,2-dihydrophenylacetyl-CoA  (cytosol)
   Genes: WP_089890405.1 and WP_089890407.1 and WP_089890410.1 and WP_089890412.1 and WP_089891728.1
Subsystem: Phenylalanine metabolism

1. Polyphosphate kinase
   ATP + Diphosphate -> ADP + Inorganic triphosphate  (cytosol)
   Genes: WP_089891693.1 or WP_089897138.1
2. Polyphosphate kinase
   ATP + Phosphate -> ADP + Diphosphate  (cytosol)
   Genes: WP_089891693.1 or WP_089897138.1
Subsystem: Respiration

1. Pyridoxine oxidase, EC 1.4.3.5
   O2 + Pyridoxine -> Hydrogen peroxide + Pyridoxal  (cytosol)
   Genes: WP_089896748.1
Subsystem: Vitamin B6 metabolism

1. Pyridoxal oxidase, EC 1.4.3.5
   2 Hydrogen peroxide + Pyridoxamine -> 2 H2O + Ammonium + 0.5 O2 + Pyridoxal  (cytosol)
   Genes: WP_089896748.1
Subsystem: Pyridoxine Metabolism

1. Raffinose hydrolyzing enzyme, EC 3.2.1.26
   H2O + Raffinose -> D-Fructose + Melibiose  (cytosol)
   Genes: WP_089889533.1 or WP_089898289.1
Subsystem: Raffinose Metabolism

1. Raffinose hydrolase, EC 3.2.1.26
   H2O + Raffinose -> D-Fructose + Melibiose  (periplasm)
   Genes: WP_089889533.1 or WP_089898289.1
Subsystem: Alternate Carbon source

1. D sorbitol transport in via proton symport
   H+ [extracellular space] + D-Sorbitol [extracellular space] -> H+ [cytosol] + D-Sorbitol [cytosol]
   Genes: WP_089901629.1
Subsystem: Secondary transporters

1. SHCHF2
   Fe2+ + Sirohydrochlorin 2 -> 2 H+ + Siroheme  (cytosol)
   Genes: WP_089901685.1
Subsystem: Cofactor Metabolism

1. Sucrose phosphate synthase, EC 2.4.1.14
   D-Fructose 6-phosphate + UDPglucose -> H+ + Sucrose 6-phosphate + UDP  (cytosol)
   Genes: WP_089891719.1
2. Sucrose-phosphate phosphatase, EC 3.1.3.24
   H2O + Sucrose 6-phosphate -> Phosphate + Sucrose  (cytosol)
   Genes: WP_089891719.1
Subsystem: Glycogen and sucrose metabolism

1. Succinate:fumarate antiporter
   Succinate [cytosol] + Fumarate [extracellular space] <-> Fumarate [cytosol] + Succinate [extracellular space]
   Genes: WP_089896883.1
Subsystem: FUM transport

1. Hydrogen peroxide reductase (thioredoxin), EC 1.11.1.16
   Hydrogen peroxide + Reduced thioredoxin -> 2 H2O + Oxidized thioredoxin  (cytosol)
   Genes: (WP_079472839.1 and WP_089889317.1) or (WP_089889317.1 and WP_089891246.1) or (WP_089889317.1 and WP_089895513.1) or (WP_089889317.1 and WP_089897116.1) or (WP_089889317.1 and WP_089898716.1) or (WP_089893189.1 and WP_089896021.1) or (WP_089896021.1 and WP_089901509.1)
Subsystem: Cofactor and Prosthetic Group Metabolism

1. Tryptophan transaminase, EC 2.6.1.27
   2-Oxoglutarate + L-Tryptophan <-> L-Glutamate + Indolepyruvate  (cytosol)
   Genes: WP_089897911.1 or WP_089900223.1 or WP_089900344.1 or WP_089900346.1
Subsystem: Tryptophan metabolism

1. Urease, EC 3.5.1.5
   2 H+ + H2O + Urea -> CO2 + 2 Ammonium  (cytosol)
   Genes: WP_089897241.1 and WP_089897242.1 and WP_089897243.1 and WP_089897244.1 and WP_089897245.1 and WP_089903964.1
Subsystem: UREA CYCLE